1499973.35 (emmamglass/ProbioticsAndWomensHealth): Selenocompound metabolism
Organism: Escherichia marmotae
9 reactions and 33 genes.
The model file names no subsystems; reactions are grouped by the subsystem or pathway that their identifiers have in BiGG, VMH, KEGG or MetaCyc, so a group may be only a fragment of its pathway.
Gene identifiers with a prefix, such as elm:ELI_0642, appear to be sequence matches in KEGG and can belong to other species.

1. Hydrogen selenide:NADP+ oxidoreductase (rxn32752_c), EC 1.8.1.-, 1.8.1.9
   Selenite + 3 NADPH + 4 H+ ⇌ Selenide + 3 H2O + 3 NADP  (cytosol)
   Genes: elm:ELI_0642 or mche:BB28_13670 or ema:C1192_07795 or sali:L593_11230 or eha:Ethha_0354 or git:C6V83_10585 or chy:CHY_0560 or nge:Natgr_3698 or kol:Kole_0306 or hlc:CHINAEXTREME10590

2. Selenide,Water Dikinase (rxn27531_c), EC 2.7.9.3
   H2O + ATP + Selenide ⇌ Selenophosphate + Phosphate + AMP + H+  (cytosol)
   Genes: ema:C1192_03475 or spiu:SPICUR_01395

3. Selenocysteine synthase (rxn35492_c), EC 2.9.1.1
   L-Seryl-tRNA(Sec) + Selenophosphate ⇌ L-Selenocysteinyl-tRNA(Sec) + Phosphate + 2 H+  (cytosol)
   Genes: ema:C1192_17680

4. methaneselenol:NADP+ oxidoreductase (rxn16213_c), EC 1.8.1.9
   Methylselenic acid + 2 NADPH + 3 H+ ⇌ Methaneselenol + 2 H2O + 2 NADP  (cytosol)
   Genes: elm:ELI_0642 or mche:BB28_13670 or ema:C1192_07795 or sali:L593_11230 or eha:Ethha_0354 or git:C6V83_10585 or chy:CHY_0560 or nge:Natgr_3698 or kol:Kole_0306 or hlc:CHINAEXTREME10590

5. Selenomethionine methanethiol-lyase (deaminating) (rxn03263_c), EC 4.4.1.1, 4.4.1.11
   Selenomethionine + H2O ⇌ Methaneselenol + NH3 + 2-Oxobutyrate  (cytosol)
   Genes: cbi:CLJ_B0032

6. ATP:selenate adenylyltransferase (rxn23129_c), EC 2.7.7.4
   Selenate + ATP ⇌ PPi + Adenylylselenate  (cytosol)
   Genes: azz:DEW08_13305 or ema:C1192_21875 or alus:STSP2_00020 or wsu:WS1008 or rop:ROP_09870 or fpla:A4U99_03100 or sno:Snov_3279 or ema:C1192_21880 or bju:BJ6T_83700 or maqu:Maq22A_c18930 or mtea:DK419_27425 or actp:B6G06_02445

7. O-phosphorylhomoserine phosphate-lyase (adding selenocysteine) (rxn31264_c), EC 2.5.1.48
   Selenocysteine + O-Phosphorylhomoserine ⇌ Phosphate + Selenocystathionine  (cytosol)
   Genes: ema:C1192_17935

8. Selenocystathionine L-homocysteine-lyase (deaminating) (rxn03379_c), EC 4.4.1.8
   Selenocystathionine + H2O ⇌ Selenohomocysteine + NH3 + Pyruvate  (cytosol)
   Genes: ema:C1192_04145 or ema:C1192_20470 or tta:Theth_1508

9. 5-methyltetrahydropteroyltri-L-glutamate:L-selenohomocysteine Se-methyltransferase (rxn16206_c), EC 2.1.1.13, 2.1.1.14
   5-Methyltetrahydropteroyltri-L-glutamate + Selenohomocysteine ⇌ Tetrahydropteroyltri-L-glutamate + Selenomethionine  (cytosol)
   Genes: ema:C1192_18375 or ema:C1192_16400 or daa:AKL17_2636

Genes: elm:ELI_0642, mche:BB28_13670, ema:C1192_07795, sali:L593_11230, eha:Ethha_0354, git:C6V83_10585, chy:CHY_0560, nge:Natgr_3698, kol:Kole_0306, hlc:CHINAEXTREME10590, azz:DEW08_13305, ema:C1192_21875, alus:STSP2_00020, wsu:WS1008, rop:ROP_09870, fpla:A4U99_03100, sno:Snov_3279, ema:C1192_21880, bju:BJ6T_83700, maqu:Maq22A_c18930, mtea:DK419_27425, actp:B6G06_02445, ema:C1192_04145, ema:C1192_20470, tta:Theth_1508, ema:C1192_18375, ema:C1192_16400, daa:AKL17_2636, ema:C1192_17935, ema:C1192_03475, spiu:SPICUR_01395, ema:C1192_17680, cbi:CLJ_B0032